Vibrio parahaemolyticus S107-1
==============================

Carbohydrate-active enzymes of this genome, by CAZy family (locus or protein name [GenBank protein]).
Taxonomy ID: 670
Lineage: cellular organisms; Bacteria; Pseudomonadati; Pseudomonadota; Gammaproteobacteria; Vibrionales; Vibrionaceae; Vibrio; Vibrio harveyi group
Glycoside Hydrolases (GH) in 49 proteins; GlycosylTransferases (GT) in 29 proteins; Polysaccharide Lyases (PL) in 2 proteins; Carbohydrate Esterases (CE) in 3 proteins; Auxiliary Activitys (AA) in 2 proteins; Carbohydrate-Binding Modules (CBM) in 20 proteins

GH1
  DA442_24120 [AVW98026.1]
GH2
  DA442_13255 [AVW96003.1]
  DA442_25010 [AVW98187.1]
GH3
  DA442_02790 [AVW94222.1]
GH4
  DA442_14970 [AVW96285.1]
  DA442_22905 [AVW97803.1]
GH5
  DA442_13215 [AVW95997.1]
GH9
  DA442_14050 [AVW96141.1]
GH13
  DA442_03645 (TreC) [AVW94373.1]
  DA442_00050 [AVW93731.1]
  DA442_19820 [AVW97252.1]
  DA442_22380 [AVW98392.1]
  DA442_22620 [AVW97751.1]
  DA442_25485 [AVW98275.1]
  DA442_22495 [AVW97726.1]
GH18
  DA442_20755 [AVW97419.1]
GH18+CBM5
  DA442_23460 [AVW97910.1]
GH19
  DA442_07085 [AVW94971.1]
GH19+CBM5
  DA442_03210 [AVW94293.1]
GH20
  DA442_03975 [AVW94417.1]
  DA442_14060 [AVW96143.1]
GH23
  DA442_03415 [AVW94329.1]
  DA442_02850 [AVW94233.1]
  DA442_02825 [AVW94228.1]
  DA442_14835 [AVW96279.1]
  DA442_24525 [AVW98099.1]
GH23+CBM50+CBM50+CBM50
  DA442_12695 [AVW95897.1]
GH36
  DA442_05975 [AVW94777.1]
GH63
  DA442_23695 [AVW97954.1]
GH73
  DA442_04125 [AVW94445.1]
GH77
  DA442_22510 [AVW97729.1]
GH92
  DA442_24715 [AVW98133.1]
  DA442_24700 [AVW98131.1]
  DA442_24710 [AVW98132.1]
GH94
  DA442_14065 [AVW96144.1]
GH102
  DA442_13060 [AVW95966.1]
GH103
  DA442_04580 [AVW94531.1]
GHnc
  DA442_04710 [AVW94555.1]
  DA442_14325 [AVW96194.1]
  DA442_08215 [AVW95157.1]
  DA442_13460 [AVW96041.1]
  DA442_11485 (MltG) [AVW95684.1]
  DA442_03690 [AVW94382.1]
GT2
  DA442_01065 [AVW93906.1]
  DA442_04655 [AVW94545.1]
  DA442_07860 [AVW95102.1]
  DA442_01060 [AVW93905.1]
  DA442_25195 [AVW98222.1]
  DA442_11340 [AVW95656.1]
GT4
  DA442_07865 [AVW95103.1]
  DA442_07905 [AVW95110.1]
  DA442_07900 [AVW95109.1]
  DA442_07895 [AVW95108.1]
  DA442_21480 [AVW97542.1]
  DA442_01265 (fragment) [AVW96731.1]
  DA442_21495 [AVW97544.1]
GT5
  DA442_05350 [AVW94667.1]
GT9
  DA442_01070 [AVW93907.1]
  DA442_01160 (WaaF) [AVW93924.1]
GT11
  DA442_01250 [AVW93939.1]
GT25
  DA442_01150 [AVW93922.1]
GT28
  DA442_02365 (MurG) [AVW94146.1]
GT30
  DA442_01155 [AVW93923.1]
GT35
  DA442_22515 [AVW97730.1]
GT51
  DA442_15635 [AVW96393.1]
  DA442_22500 [AVW97727.1]
  DA442_14115 (MrcB) [AVW96153.1]
GT119
  DA442_02360 [AVW94145.1]
  DA442_03695 [AVW94383.1]
  DA442_23255 [AVW97870.1]
GT121
  DA442_07885 [AVW96764.1]
GTnc
  DA442_07880 [AVW95106.1]
PL9
  DA442_23615 [AVW97938.1]
PL22
  DA442_23625 [AVW97940.1]
CE4+CBM12+CBM12
  DA442_14990 [AVW96288.1]
CE9
  DA442_04350 [AVW94488.1]
CE11
  DA442_02390 (LpxC) [AVW94151.1]
AA10+CBM5
  DA442_23645 [AVW97944.1]
AA10+CBM73
  DA442_22405 [AVW97708.1]
CBM5+CBM73
  DA442_08595 [AVW95220.1]
CBM5+CBM73+GH18
  DA442_12900 [AVW95934.1]
CBM5+GH18+CBM5
  DA442_19035 [AVW97114.1]
CBM34+GH13
  DA442_11635 [AVW95711.1]
CBM41+CBM48+GH13
  DA442_22605 [AVW97748.1]
CBM48+GH13
  DA442_22640 (GlgX) [AVW97755.1]
  DA442_22505 [AVW97728.1]
CBM50
  DA442_17320 [AVW96653.1]
  DA442_14455 [AVW96208.1]
CBM50+CBM50+CBM50
  DA442_15980 [AVW96457.1]
CBM69
  DA442_22625 [AVW97752.1]